Hydrogen sulfide biosynthesis in Devosia enhydra

Class: Sulfur metabolism. Proteins placed by automatic annotation (unreviewed entries).

Sub-pathway: sulfite from sulfate
Step 1 of 3: sulfate adenylyltransferase (EC 2.7.7.4). Genes: cysD (SAMN02983003_1096, A0A1K2HV25)
  sulfate + ATP + H(+) = adenosine 5'-phosphosulfate + diphosphate [RHEA:18133]
Step 1 of 3: sulfate adenylyltransferase (EC 2.7.7.4); adenylyl-sulfate kinase (EC 2.7.1.25). Genes: cysN (SAMN02983003_1095, A0A1K2HWL3)
  sulfate + ATP + H(+) = adenosine 5'-phosphosulfate + diphosphate [RHEA:18133]
  adenosine 5'-phosphosulfate + ATP = 3'-phosphoadenylyl sulfate + ADP + H(+) [RHEA:24152]
